A KEGG organism pathway
Organism: Cellulomonas palmilytica (Prokaryotes > Bacteria > Actinomycetota > Cellulomonas)
The steps and any description are KEGG's general ones. This genome's genes are matched to them by orthology.

Reactions
* 2-Oxo-3-hydroxy-4-phosphobutanoate <=> O-Phospho-4-hydroxy-L-threonine. O-Phospho-4-hydroxy-L-threonine + 2-Oxoglutarate <=> 2-Oxo-3-hydroxy-4-phosphobutanoate + L-Glutamate (R05085, EC 2.6.1.52). Catalysed by phosphoserine aminotransferase: F1D97_06095.
* Pyridoxine phosphate => Pyridoxal phosphate. Pyridoxine phosphate + Oxygen <=> Hydrogen peroxide + Pyridoxal phosphate (R00278, EC 1.4.3.5). Catalysed by pyridoxamine 5'-phosphate oxidase: pdxH (F1D97_01615).
* D-Ribose 5-phosphate + D-Glyceraldehyde 3-phosphate + L-Glutamine => Pyridoxal phosphate. D-Ribose 5-phosphate + D-Glyceraldehyde 3-phosphate + L-Glutamine <=> Pyridoxal phosphate + L-Glutamate + 3 H2O + Orthophosphate (R10089, EC 4.3.3.6). Catalysed by pyridoxal 5'-phosphate synthase pdxS subunit: pdxS (F1D97_12160); pyridoxal 5'-phosphate synthase pdxT subunit: pdxT (F1D97_12145).
* O-Phospho-4-hydroxy-L-threonine => 4-Hydroxy-L-threonine. O-Phospho-4-hydroxy-L-threonine + H2O <=> 4-Hydroxy-L-threonine + Orthophosphate (R05086, EC 4.2.3.1). Catalysed by threonine synthase: F1D97_07640.
* Pyridoxine <=> Pyridoxal. Pyridoxine + Oxygen <=> Pyridoxal + Hydrogen peroxide (R01711, EC 1.4.3.5). Catalysed by pyridoxamine 5'-phosphate oxidase: pdxH.
* Pyridoxamine phosphate => Pyridoxal phosphate. Pyridoxamine phosphate + H2O + Oxygen <=> Pyridoxal phosphate + Ammonia + Hydrogen peroxide (R00277, EC 1.4.3.5). Catalysed by pyridoxamine 5'-phosphate oxidase: pdxH.
* Pyridoxamine <=> Pyridoxal. Pyridoxamine + H2O + Oxygen <=> Pyridoxal + Ammonia + Hydrogen peroxide (R01710, EC 1.4.3.5). Catalysed by pyridoxamine 5'-phosphate oxidase: pdxH.

Name of this pathway: Vitamin B6 metabolism - Cellulomonas palmilytica
KEGG pathway cpal00750
Class: Metabolism > Metabolism of cofactors and vitamins

Modules complete in this genome
* Pyridoxal phosphate biosynthesis, R5P + glyceraldehyde-3P + glutamine => pyridoxal-P (M00916)
